UMP biosynthesis via de novo pathway in Candidatus Nitrosotalea okcheonensis

Class: Pyrimidine metabolism. Proteins placed by automatic annotation (unreviewed entries).

Sub-pathway: (S)-dihydroorotate from bicarbonate
Step 1 of 3: carbamoyl-phosphate synthase (glutamine-hydrolyzing) (EC 6.3.5.5); glutaminase (EC 3.5.1.2). Genes: carA (NCS_10787, A0A2H1FDZ6)
  hydrogencarbonate + L-glutamine + 2 ATP + H2O = carbamoyl phosphate + L-glutamate + 2 ADP + phosphate + 2 H(+) [RHEA:18633]
  L-glutamine + H2O = L-glutamate + NH4(+) [RHEA:15889]
Step 2 of 3: aspartate carbamoyltransferase (EC 2.1.3.2). Genes: pyrB (NCS_11776, A0A2H1FGT5)
  carbamoyl phosphate + L-aspartate = N-carbamoyl-L-aspartate + phosphate + H(+) [RHEA:20013]

Sub-pathway: UMP from orotate
Step 1 of 2: orotate phosphoribosyltransferase (EC 2.4.2.10). Genes: pyrE (NCS_11595, A0A2H1FG98)
  orotidine 5'-phosphate + diphosphate = orotate + 5-phospho-alpha-D-ribose 1-diphosphate [RHEA:10380]
Step 2 of 2: orotidine-5'-phosphate decarboxylase (EC 4.1.1.23). Genes: NCS_11456 (A0A2H1FFX1)
  orotidine 5'-phosphate + H(+) = UMP + CO2 [RHEA:11596]

Not placed at a step:
Member. Genes: pyrD (NCS_11419, A0A2H1FFS6)
  (S)-dihydroorotate + A = orotate + AH2 [RHEA:18073]
